# Ribosome - Vibrio natriegens
KEGG pathway vna03010
Organism: Vibrio natriegens (Prokaryotes > Bacteria > other Gammaproteobacteria > Vibrio)
Genes are placed on KEGG's reference pathway by orthology. The organism may not use every step.
Only part of this genome's gene assignments is listed here.
Class: Genetic Information Processing > Translation

Genes:
- PN96_11305: 50S ribosomal protein L13 [K02871]
- PN96_11950: 50S ribosomal protein L14 [K02874]
- rplQ (PN96_11870): large subunit ribosomal protein L17 [K02879]
- rplT (PN96_07170): large subunit ribosomal protein L20 [K02887]
- rplU (PN96_11680): large subunit ribosomal protein L21 [K02888]
- rplW (PN96_11990): large subunit ribosomal protein L23 [K02892]
- rplX (PN96_11945): large subunit ribosomal protein L24 [K02895]
- rpmA (PN96_11675): large subunit ribosomal protein L27 [K02899]
- rpmB (PN96_12440): large subunit ribosomal protein L28 [K02902]
- rpmD (PN96_11910): large subunit ribosomal protein L30 [K02907]
- rpmF (PN96_03485): large subunit ribosomal protein L32 [K02911]
- rpmG (PN96_12435): large subunit ribosomal protein L33 [K02913]
- rpmH (PN96_13340): large subunit ribosomal protein L34 [K02914]
- rpmJ (PN96_11895): large subunit ribosomal protein L36 [K02919]
- rplD (PN96_11995): large subunit ribosomal protein L4 [K02926]
- rplL (PN96_00115): large subunit ribosomal protein L7/L12 [K02935]
- rplI (PN96_14895): large subunit ribosomal protein L9 [K02939]
- rpsA (PN96_03625): small subunit ribosomal protein S1 [K02945]
- rpsJ (PN96_12005): small subunit ribosomal protein S10 [K02946]
- PN96_11890: 30S ribosomal protein S13 [K02952]
- rpsN (PN96_11935): small subunit ribosomal protein S14 [K02954]
- PN96_01665: 30S ribosomal protein S15 [K02956]
- rpsR (PN96_14890): small subunit ribosomal protein S18 [K02963]
- PN96_11980: 30S ribosomal protein S19 [K02965]
- PN96_10890: 30S ribosomal protein S20 [K02968]
- rpsU (PN96_11450): small subunit ribosomal protein S21 [K02970]
- rpsF (PN96_14880): small subunit ribosomal protein S6 [K02990]
- PN96_14735: 30S ribosomal protein S7 [K02992]
- PN96_11930: 30S ribosomal protein S8 [K02994]
